Ribosome 30S subunit in Sebaldella termitidis ATCC 33386

Genome GCF_000024405.1 (Fusobacteriota); 20 of 21 orthologous groups present.

- RpsA, Ribosomal protein S1 (COG0539): STERM_RS20310 (WP_012863499.1, 681 aa)
- RpsB, Ribosomal protein S2 (COG0052): STERM_RS00380 (WP_012859565.1, 263 aa)
- RpsC, Ribosomal protein S3 (COG0092): STERM_RS19790 (WP_012863396.1, 218 aa)
- RpsD, Ribosomal protein S4 or related protein (COG0522): STERM_RS19685 (WP_012863375.1, 195 aa)
- RpsE, Ribosomal protein S5 (COG0098): STERM_RS19735 (WP_012863385.1, 168 aa)
- RpsF, Ribosomal protein S6 (COG0360): STERM_RS00840 (WP_012859649.1, 94 aa)
- RpsG, Ribosomal protein S7 (COG0049): STERM_RS19840 (WP_012863406.1, 156 aa)
- RpsH, Ribosomal protein S8 (COG0096): STERM_RS19750 (WP_012863388.1, 131 aa)
- RpsI, Ribosomal protein S9 (COG0103): STERM_RS13395 (WP_012862165.1, 132 aa)
- RpsJ, Ribosomal protein S10 (COG0051): STERM_RS19825 (WP_012863403.1, 101 aa)
- RpsK, Ribosomal protein S11 (COG0100): STERM_RS19690 (WP_012863376.1, 130 aa)
- RpsL, Ribosomal protein S12 (COG0048): STERM_RS19845 (WP_012863407.1, 124 aa)
- RpsM, Ribosomal protein S13 (COG0099): STERM_RS19695 (WP_012863377.1, 121 aa)
- RpsN, Ribosomal protein S14 (COG0199): STERM_RS19755 (WP_012863389.1, 95 aa)
- RpsO, Ribosomal protein S15P/S13E (COG0184): STERM_RS09435 (WP_211205137.1, 89 aa)
- RpsP, Ribosomal protein S16 (COG0228): STERM_RS09155 (WP_012861315.1, 89 aa)
- RpsQ, Ribosomal protein S17 (COG0186): STERM_RS19775 (WP_012863393.1, 86 aa)
- RpsR, Ribosomal protein S18 (COG0238): STERM_RS00850 (WP_012859651.1, 74 aa)
- RpsS, Ribosomal protein S19 (COG0185): STERM_RS19800 (WP_012863398.1, 91 aa)
- RpsT, Ribosomal protein S20 (COG0268): STERM_RS09495 (WP_012861382.1, 88 aa)
Not found in this genome: RpsU (COG0828)
